# Cell wall organisation > cutin and suberin > cuticular lipid formation > fatty acyl in-chain hydroxylase

Organism: Utricularia gibba
Source: MapMan bin assignment (PLAZA 5.0)

Genes assigned to this bin (3):
- unitig_37.g12334
- unitig_46.g18616
- unitig_749.g14011

Identifier: 21.9.1.2
Parent bin: Cell wall organisation > cutin and suberin > cuticular lipid formation
